# Homologous recombination - Caballeronia sp. SBC2
KEGG pathway caba03440
Organism: Caballeronia sp. SBC2 (Prokaryotes > Bacteria > Betaproteobacteria > Caballeronia)
The steps and any description are KEGG's general ones. This genome's genes are matched to them by orthology.
Class: Genetic Information Processing > Replication and repair

## Genes
* pnp (SBC2_24440): Polyribonucleotide nucleotidyltransferase [K00962; EC 2.7.7.8]
* ruvC (SBC2_04240): Crossover junction endodeoxyribonuclease RuvC [K01159; EC 3.1.21.10]
* dnaB (SBC2_16350): Replicative DNA helicase [K02314; EC 5.6.2.3]
* dnaG_3 (SBC2_56950): DNA primase [K02316; EC 2.7.7.101]
* polA (SBC2_56810): DNA polymerase I [K02335; EC 2.7.7.7]
* dnaE (SBC2_12240): DNA polymerase III subunit alpha [K02337; EC 2.7.7.7]
* dnaN (SBC2_00020): Beta sliding clamp [K02338; EC 2.7.7.7]
* SBC2_08070: DNA polymerase III chi subunit, HolC [K02339; EC 2.7.7.7]
* holA (SBC2_05240): DNA polymerase III subunit delta [K02340; EC 2.7.7.7]
* holB (SBC2_18700): DNA polymerase III subunit delta' [K02341; EC 2.7.7.7]
* dinG (SBC2_10560): 3'-5' exonuclease DinG [K02342; EC 2.7.7.7]
* dnaQ (SBC2_25550): DNA polymerase III subunit epsilon [K02342; EC 2.7.7.7]
* SBC2_21100: DNA polymerase III, delta subunit [K02343; EC 2.7.7.7]
* priB (SBC2_16320): Primosomal replication protein N [K02686]
* ssb (SBC2_03510): Single-stranded DNA-binding protein [K03111]
* SBC2_71110: Single-stranded DNA-binding protein [K03111]
* SBC2_83170: Single-stranded DNA-binding protein [K03111]
* SBC2_85280: Single-stranded DNA-binding protein [K03111]
* topB_1 (SBC2_00410): DNA topoisomerase 3 [K03169; EC 5.6.2.1]
* topB_2 (SBC2_71310): DNA topoisomerase 3 [K03169; EC 5.6.2.1]
* topB_3 (SBC2_83410): DNA topoisomerase 3 [K03169; EC 5.6.2.1]
* SBC2_00070: AAA domain protein [K03546]
* sbcD (SBC2_00080): Nuclease SbcCD subunit D [K03547]
* ruvA (SBC2_04230): Holliday junction ATP-dependent DNA helicase RuvA [K03550]
* ruvB (SBC2_04220): Holliday junction ATP-dependent DNA helicase RuvB [K03551; EC 5.6.2.4]
* recA (SBC2_06280): Protein RecA [K03553]
* recX (SBC2_06290): Regulatory protein RecX [K03565]
* recD_1 (SBC2_12670): RecBCD enzyme subunit RecD [K03581; EC 3.1.11.5]
* recB_1 (SBC2_12660): RecBCD enzyme subunit RecB [K03582; EC 3.1.11.5]
* recC (SBC2_12650): RecBCD enzyme subunit RecC [K03583; EC 3.1.11.5]
* recO (SBC2_25800): DNA repair protein RecO [K03584]
* recN (SBC2_04840): DNA repair protein RecN [K03631]
* recQ (SBC2_32900): ATP-dependent DNA helicase RecQ [K03654; EC 5.6.2.4]
* recG (SBC2_04580): ATP-dependent DNA helicase RecG [K03655; EC 5.6.2.4]
* uvrD (SBC2_24900): DNA helicase II [K03657; EC 5.6.2.4]
* pcrA (SBC2_26320): ATP-dependent DNA helicase PcrA [K03657; EC 5.6.2.4]
* recB_2 (SBC2_81340): RecBCD enzyme subunit RecB [K03657; EC 5.6.2.4]
* priA (SBC2_35500): Primosomal protein N' [K04066; EC 5.6.2.4]
* recR (SBC2_21080): Recombination protein RecR [K06187]
* recJ (SBC2_13360): Single-stranded-DNA-specific exonuclease RecJ [K07462; EC 3.1.-.-]
